UMP biosynthesis via de novo pathway in Marinobacter oulmenensis

Class: Pyrimidine metabolism. Proteins placed by automatic annotation (unreviewed entries).

Sub-pathway: (S)-dihydroorotate from bicarbonate
Step 1 of 3: carbamoyl-phosphate synthase (glutamine-hydrolyzing) (EC 6.3.5.5); glutaminase (EC 3.5.1.2). Genes: carA (HNR38_000369, A0A840UB58)
  hydrogencarbonate + L-glutamine + 2 ATP + H2O = carbamoyl phosphate + L-glutamate + 2 ADP + phosphate + 2 H(+) [RHEA:18633]
  L-glutamine + H2O = L-glutamate + NH4(+) [RHEA:15889]
Step 1 of 3: carbamoyl-phosphate synthase (glutamine-hydrolyzing) (EC 6.3.5.5); carbamoyl-phosphate synthase (ammonia) (EC 6.3.4.16). Genes: carB (HNR38_000370, A0A840U4R8)
  hydrogencarbonate + L-glutamine + 2 ATP + H2O = carbamoyl phosphate + L-glutamate + 2 ADP + phosphate + 2 H(+) [RHEA:18633]
  hydrogencarbonate + NH4(+) + 2 ATP = carbamoyl phosphate + 2 ADP + phosphate + 2 H(+) [RHEA:18029]
Step 2 of 3: aspartate carbamoyltransferase (EC 2.1.3.2). Genes: pyrB (HNR38_000053, A0A840UAM3)
  carbamoyl phosphate + L-aspartate = N-carbamoyl-L-aspartate + phosphate + H(+) [RHEA:20013]
Step 3 of 3: dihydroorotase (EC 3.5.2.3). Genes: pyrC (HNR38_003356, A0A840UCL3)
  (S)-dihydroorotate + H2O = N-carbamoyl-L-aspartate + H(+) [RHEA:24296]

Sub-pathway: orotate from (S)-dihydroorotate (quinone route)
Step 1 of 1: dihydroorotate dehydrogenase (quinone) (EC 1.3.5.2). Genes: pyrD (HNR38_000717, A0A840UCP8)
  (S)-dihydroorotate + a quinone = orotate + a quinol [RHEA:30187]

Sub-pathway: UMP from orotate
Step 1 of 2: orotate phosphoribosyltransferase (EC 2.4.2.10). Genes: pyrE (HNR38_001314, A0A840UJ81)
  orotidine 5'-phosphate + diphosphate = orotate + 5-phospho-alpha-D-ribose 1-diphosphate [RHEA:10380]
Step 2 of 2: orotidine-5'-phosphate decarboxylase (EC 4.1.1.23). Genes: pyrF (HNR38_000711, A0A840U525)
  orotidine 5'-phosphate + H(+) = UMP + CO2 [RHEA:11596]
